Protein homeostasis > ubiquitin-proteasome system > ubiquitin-fold protein conjugation > ubiquitin conjugation (ubiquitylation) > ubiquitin-ligase E3 activities > RING-domain E3 ligase activities > RING-H2-class ligase activities
Magnolia biondii, MapMan bin assignment (PLAZA 5.0)

Identifier: 19.2.2.1.4.3.3
Parent bin: Protein homeostasis > ubiquitin-proteasome system > ubiquitin-fold protein conjugation > ubiquitin conjugation (ubiquitylation) > ubiquitin-ligase E3 activities > RING-domain E3 ligase activities
Child terms with annotated genes: Protein homeostasis > ubiquitin-proteasome system > ubiquitin-fold protein conjugation > ubiquitin conjugation (ubiquitylation) > ubiquitin-ligase E3 activities > RING-domain E3 ligase activities > RING-H2-class ligase activities > ATL-subclass ligase (53); Protein homeostasis > ubiquitin-proteasome system > ubiquitin-fold protein conjugation > ubiquitin conjugation (ubiquitylation) > ubiquitin-ligase E3 activities > RING-domain E3 ligase activities > RING-H2-class ligase activities > BTL-subclass ligase (7); Protein homeostasis > ubiquitin-proteasome system > ubiquitin-fold protein conjugation > ubiquitin conjugation (ubiquitylation) > ubiquitin-ligase E3 activities > RING-domain E3 ligase activities > RING-H2-class ligase activities > CTL-subclass ligase (8); Protein homeostasis > ubiquitin-proteasome system > ubiquitin-fold protein conjugation > ubiquitin conjugation (ubiquitylation) > ubiquitin-ligase E3 activities > RING-domain E3 ligase activities > RING-H2-class ligase activities > ubiquitin protein ligase (BRIZ) (1); Protein homeostasis > ubiquitin-proteasome system > ubiquitin-fold protein conjugation > ubiquitin conjugation (ubiquitylation) > ubiquitin-ligase E3 activities > RING-domain E3 ligase activities > RING-H2-class ligase activities > ubiquitin protein ligase (RIN) (2); Protein homeostasis > ubiquitin-proteasome system > ubiquitin-fold protein conjugation > ubiquitin conjugation (ubiquitylation) > ubiquitin-ligase E3 activities > RING-domain E3 ligase activities > RING-H2-class ligase activities > ubiquitin protein ligase (RFI2) (4); Protein homeostasis > ubiquitin-proteasome system > ubiquitin-fold protein conjugation > ubiquitin conjugation (ubiquitylation) > ubiquitin-ligase E3 activities > RING-domain E3 ligase activities > RING-H2-class ligase activities > ubiquitin protein ligase (RIE1) (7); Protein homeostasis > ubiquitin-proteasome system > ubiquitin-fold protein conjugation > ubiquitin conjugation (ubiquitylation) > ubiquitin-ligase E3 activities > RING-domain E3 ligase activities > RING-H2-class ligase activities > ubiquitin protein ligase (BRH) (6)

Protein homeostasis > ubiquitin-proteasome system > ubiquitin-fold protein conjugation > ubiquitin conjugation (ubiquitylation) > ubiquitin-ligase E3 activities > RING-domain E3 ligase activities > RING-H2-class ligase activities > ATL-subclass ligase (53):
MBI18_g02836_MAGBIO, MBI13_g00888_MAGBIO, MBI09_g15821_MAGBIO, MBI05_g10663_MAGBIO, MBI04_g02617_MAGBIO, MBI13_g01651_MAGBIO, MBI06_g03308_MAGBIO, MBI17_g07972_MAGBIO, MBI05_g42965_MAGBIO, MBI16_g13168_MAGBIO, MBI06_g03313_MAGBIO, MBI06_g03309_MAGBIO, MBI12_g01584_MAGBIO, MBI18_g14469_MAGBIO, MBI06_g10868_MAGBIO, MBI01_g24450_MAGBIO, MBI12_g25035_MAGBIO, MBI06_g32151_MAGBIO, MBI07_g24778_MAGBIO, MBI18_g01106_MAGBIO, MBI15_g34418_MAGBIO, MBI19_g32877_MAGBIO, MBI14_g11696_MAGBIO, MBI16_g29050_MAGBIO, MBI05_g38497_MAGBIO,
MBI02_g41008_MAGBIO, MBI09_g03516_MAGBIO, MBI14_g11702_MAGBIO, MBI04_g33887_MAGBIO, MBI02_g39347_MAGBIO, MBI15_g13978_MAGBIO, MBI18_g04555_MAGBIO, MBI14_g02288_MAGBIO, MBI14_g08078_MAGBIO, MBI02_g20472_MAGBIO, MBI02_g14232_MAGBIO, MBI14_g25100_MAGBIO, MBI05_g06549_MAGBIO, MBI05_g10670_MAGBIO, MBI14_g25099_MAGBIO, MBI07_g11738_MAGBIO, MBI08_g29075_MAGBIO, MBI09_g14326_MAGBIO, MBI15_g38006_MAGBIO, MBI05_g16045_MAGBIO, MBI14_g11703_MAGBIO, MBI09_g14327_MAGBIO, MBI05_g08200_MAGBIO, MBI14_g11701_MAGBIO, MBI07_g17040_MAGBIO,
MBI04_g28366_MAGBIO, MBI04_g33880_MAGBIO, MBI04_g37684_MAGBIO

Protein homeostasis > ubiquitin-proteasome system > ubiquitin-fold protein conjugation > ubiquitin conjugation (ubiquitylation) > ubiquitin-ligase E3 activities > RING-domain E3 ligase activities > RING-H2-class ligase activities > BTL-subclass ligase (7):
- MBI03_g13824_MAGBIO
- MBI03_g36293_MAGBIO
- MBI05_g29685_MAGBIO
- MBI06_g27506_MAGBIO
- MBI13_g37423_MAGBIO
- MBI14_g08035_MAGBIO
- MBI19_g09316_MAGBIO

Protein homeostasis > ubiquitin-proteasome system > ubiquitin-fold protein conjugation > ubiquitin conjugation (ubiquitylation) > ubiquitin-ligase E3 activities > RING-domain E3 ligase activities > RING-H2-class ligase activities > CTL-subclass ligase (8):
- MBI01_g39017_MAGBIO
- MBI04_g00299_MAGBIO
- MBI04_g28754_MAGBIO
- MBI07_g06443_MAGBIO
- MBI09_g00987_MAGBIO
- MBI09_g25153_MAGBIO
- MBI12_g29753_MAGBIO
- MBI15_g14877_MAGBIO

Protein homeostasis > ubiquitin-proteasome system > ubiquitin-fold protein conjugation > ubiquitin conjugation (ubiquitylation) > ubiquitin-ligase E3 activities > RING-domain E3 ligase activities > RING-H2-class ligase activities > ubiquitin protein ligase (BRIZ) (1):
- MBI11_g31278_MAGBIO

Protein homeostasis > ubiquitin-proteasome system > ubiquitin-fold protein conjugation > ubiquitin conjugation (ubiquitylation) > ubiquitin-ligase E3 activities > RING-domain E3 ligase activities > RING-H2-class ligase activities > ubiquitin protein ligase (RIN) (2):
MBI04_g44458_MAGBIO, MBI04_g41911_MAGBIO

Protein homeostasis > ubiquitin-proteasome system > ubiquitin-fold protein conjugation > ubiquitin conjugation (ubiquitylation) > ubiquitin-ligase E3 activities > RING-domain E3 ligase activities > RING-H2-class ligase activities > ubiquitin protein ligase (RFI2) (4):
MBI07_g11060_MAGBIO, MBI11_g22249_MAGBIO, MBI11_g35128_MAGBIO, MBI19_g13195_MAGBIO

Protein homeostasis > ubiquitin-proteasome system > ubiquitin-fold protein conjugation > ubiquitin conjugation (ubiquitylation) > ubiquitin-ligase E3 activities > RING-domain E3 ligase activities > RING-H2-class ligase activities > ubiquitin protein ligase (RIE1) (7):
- MBI01_g26131_MAGBIO
- MBI04_g33643_MAGBIO
- MBI04_g35345_MAGBIO
- MBI12_g43908_MAGBIO
- MBI15_g38529_MAGBIO
- MBI19_g08387_MAGBIO
- MBI19_g25015_MAGBIO

Protein homeostasis > ubiquitin-proteasome system > ubiquitin-fold protein conjugation > ubiquitin conjugation (ubiquitylation) > ubiquitin-ligase E3 activities > RING-domain E3 ligase activities > RING-H2-class ligase activities > ubiquitin protein ligase (BRH) (6):
- MBI16_g18339_MAGBIO
- MBI11_g24782_MAGBIO
- MBI13_g31557_MAGBIO
- MBI04_g35053_MAGBIO
- MBI11_g32503_MAGBIO
- MBI11_g28739_MAGBIO
